Organism: Hordeum vulgare
Source: MapMan bin assignment (PLAZA 5.0)

Genes assigned to this bin (1):
- Horvu_MOREX_5H01G494700

MapMan bin: Amino acid metabolism > biosynthesis > shikimate family > shikimate pathway > 3-dehydroquinate synthase
Identifier: 4.1.5.1.2
Parent bin: Amino acid metabolism > biosynthesis > shikimate family > shikimate pathway
